2026100.4 (emmamglass/Gardnerella_Pangenome): Reactions with no subsystem
Organism: Gardnerella kenyensis
99 reactions and 59 genes.
Identifiers like gva:HMPREF0424_0688 are KEGG genes, often of other species, which seem to stand in for this genome's matching genes.

1. acyl-ACP:1-acyl-sn-glycerol-3-phosphate 2-O-acyltransferase, EC 2.3.1.51
   Acyl-[acyl-carrier protein] + 1-Acyl-sn-glycerol 3-phosphate ⇌ ACP + 1,2-diacyl-sn-glycerol 3-phosphate  (cytosol)
   Genes: gva:HMPREF0424_0688 or aey:CDG81_06980

2. glycoprotein-phosphatidylinositol phosphatidohydrolase, EC 3.1.4.50
   H2O ⇌ 1,2-diacyl-sn-glycerol 3-phosphate  (cytosol)

3. Butyryl [Acyl Carrier Protein] Malonyl [Acyl Carrier Protein] C Acyltransferase Decarboxylating
   18 H+ + 15 Butyryl-ACP + 4 Malonyl-acyl-carrierprotein- ⇌ 4 CO2 + 4 3-Oxohexanoyl-[acp] + 15 ACP  (cytosol)

4. glycerol-3-phosphate acyltransferase (C14:0), EC 2.3.1.15
   Glycerol-3-phosphate + Myristoyl-ACP ⇌ 1-tetradecanoyl-sn-glycerol 3-phosphate + ACP  (cytosol)

5. 1-tetradecanoyl-sn-glycerol 3-phosphate O-acyltransferase (n-C14:0), EC 2.3.1.51
   1-tetradecanoyl-sn-glycerol 3-phosphate + H+ + Myristoyl-ACP ⇌ 1,2-ditetradecanoyl-sn-glycerol 3-phosphate + ACP  (cytosol)

6. CDP-Diacylglycerol pyrophostatase (n-C14:0), EC 3.6.1.26
   CDP-1,2-ditetradecanoylglycerol + H2O ⇌ 1,2-ditetradecanoyl-sn-glycerol 3-phosphate + CMP + H+  (cytosol)

7. diacylglycerol kinase (n-C14:0), EC 2.7.1.107
   ATP + 1,2-Diacyl-sn-glycerol ditetradecanoyl ⇌ ADP + 1,2-ditetradecanoyl-sn-glycerol 3-phosphate  (cytosol)

8. 1,4-alpha-glucan branching enzyme / starch branching enzyme class II (SBE2-1), EC 2.4.1.18
   2 Amylose ⇌ Starch  (cytosol)
   Genes: gva:HMPREF0424_0597 or dgi:Desgi_3993

9. [matodextrin has been excluded, C unbalanced]beta-amylase (BMY1) / 1,4-alpha-D-glucan maltohydrolase, EC 3.2.1.2
   Starch + H2O ⇌ Maltose  (cytosol)
   Genes: hea:HL652_19300 or gva:HMPREF0424_0609 or gva:HMPREF0424_1294 or tpy:CQ11_05535

10. Alpha-Amylase, Amy3, Putative / 1,4-Alpha-D-Glucan Glucanohydrolase, Putative, EC 3.2.1.1
   Starch ⇌ Dextrin  (cytosol)
   Genes: gva:HMPREF0424_0609 or gva:HMPREF0424_1294

11. Isomaltase, EC 3.2.1.10
   2 H2O + Dextrin ⇌ 2 ALPHA-D-GLUCOSE  (cytosol)
   Genes: gva:HMPREF0424_1332

12. R06199, EC 3.2.1.10, 3.2.1.3
   H2O + Dextrin ⇌ ALPHA-D-GLUCOSE  (cytosol)
   Genes: gva:HMPREF0424_1332

13. ADP Glucose Pyrophosphorylase, EC 2.7.7.27
   50 ATP + 50 Glucose-1-phosphate ⇌ 50 ADP + 50 PPi + Starch  (cytosol)

14. ATP:adenylylsulfate 3'-phosphotransferase, EC 2.7.1.25
   Adenylylselenate + ATP ⇌ 3'-Phosphoadenylylselenate + ADP + H+  (cytosol)
   Genes: abq:ABAZ39_06030 or pmob:HG718_01310 or rpe:RPE_1761 or pcay:FRD00_13355 or bra:BRADO1063

15. Pled, EC 2.7.7.65
   2 GTP ⇌ cdiGMP + 2 PPi + 2 H+  (cytosol)
   Genes: cpaf:C6V80_04745 or mbu:Mbur_1899 or eaa:I862_02625 or pcay:FRD00_28285 or lrs:PX52LOC_01515

16. Os03g0599800 protein, EC 5.4.99.30
   UDP-L-arabinofuranose ⇌ UDP-L-arabinose  (cytosol)
   Genes: gva:HMPREF0424_1179 or lacy:A4V08_23345

17. Glucose 6-Phosphate Dehydrogenase (G6P-A), EC 1.1.1.49
   NADP + 6-O-phosphonato-alpha-D-glucopyranose ⇌ NADPH + H+ + 6-phospho-D-glucono-1-5-lactone  (cytosol)
   Genes: gva:HMPREF0424_0185

18. O3-Acetyl-L-serine acetate-lyase (adding hydrogen sulfide), EC 2.5.1.47, 2.5.1.49
   H2S2O3 + O-Acetyl-L-serine + trdrd ⇌ Acetate + Sulfite + L-Cysteine + H+ + trdox  (cytosol)
   Genes: gvg:HMPREF0421_21031 or pfla:Pflav_073950 or gva:HMPREF0424_0640

19. biotin synthase (ala-L producing)
   Dethiobiotin + L-Cysteine → L-Alanine + 2 H+ + BIOT  (cytosol)

20. N-Acetylmuramoyl-Ala amidohydrolase, EC 3.5.1.28
   N-Acetylmuramoyl-Ala + H2O ⇌ N-Acetyl-D-muramoate + L-Alanine  (cytosol)
   Genes: lbh:Lbuc_2119 or aur:HMPREF9243_1865

21. Protein biosynthesis
   0.5 L-Alanine + 0.25 L-Arginine + 0.5 L-Asparagine + 0.5 L-Aspartate + 0.05 L-Cysteine + 0.25 L-Glutamine + 0.5 L-Glutamate + 0.5 Glycine + 0.05 L-Histidine + 0.5 L-Isoleucine + 0.5 L-Leucine + 0.5 L-Lysine + 0.25 L-Methionine + 0.5 L-Phenylalanine + 0.25 L-Proline + 0.5 L-Serine + 0.5 L-Threonine + 0.05 L-Tryptophan + 0.25 L-Tyrosine + 0.5 L-Valine + H2O + 20 ATP → Protein biosynthesis + 20 ADP + 20 Phosphate  (cytosol)

22. Biomass Reaction
   0.4 Protein biosynthesis + 0.15 RNA transcription + 0.05 DNA replication + 0.05 Lipid + 0.2 Cofactor Pool + 20 H2O + 20 ATP → Biomass + 20 ADP + 20 Phosphate  (cytosol)

23. Protein synthesis (B. subtilis)
   0.4928 L-Glutamate + 0.7723 Glycine + 0.5051 L-Alanine + 0.6114 L-Lysine + 0.2801 L-Aspartate + 0.3653 L-Arginine + 0.4928 L-Glutamine + 0.4091 L-Serine + 0.2145 L-Methionine + 0.1028 L-Tryptophan + 0.3329 L-Phenylalanine + 0.2097 L-Tyrosine + 0.1073 L-Cysteine + 0.6555 L-Leucine + 0.1546 L-Histidine + 0.3041 L-Proline + 0.2801 L-Asparagine + 0.5807 L-Valine + 0.3526 L-Threonine + 0.5107 L-Isoleucine ⇌ Protein  (cytosol)

24. rxn05787
   Protein ⇌ L-Glutamyl-tRNA-Glu  (cytosol)

25. Glutamyl-tRNA synthetase, mitochondrial
   ATP + L-Glutamate ⇌ PPi + AMP + L-Glutamyl-tRNA-Glu  (cytosol)

26. L Glutamate Trna Glu Ligase Amp Forming
   33 ATP + 26 L-Glutamate + 12 tRNA-Glu ⇌ 22 PPi + 43 AMP + 39 H+ + 6 L-Glutamyl-tRNA-Glu  (cytosol)

27. Cofactor Pool
   0.005 Mn2+ + 0.005 Na+ + 0.005 Ca2+ + 0.005 Fe2+ + 0.005 K+ + 0.005 BIOT + 0.005 PAN + 0.005 Pyridoxol + 0.005 Folate + 0.005 Nicotinamide + 0.005 ABEE + 0.005 Riboflavin + 0.005 Thiamin + 0.005 Co2+ + 0.005 Mg + 0.005 Cl- + 0.005 Acetyl-CoA + 0.0005 CoA + 0.0005 FAD + 0.005 NAD + 0.005 NADH + 0.005 NADP + 0.005 NADPH + 0.005 ATP + 0.005 ADP + 0.5 Phosphate + 0.005 PPi + 0.005 GTP + 0.005 GDP → Cofactor Pool  (cytosol)

28. biotin-synthase--ala-L-producing
   2 S-Adenosyl-L-methionine + L-Cysteine + Dethiobiotin → L-Alanine + 2 L-Methionine + BIOT + 2 Deoxyadenosine  (cytosol)

29. Atp R Mevalonate 5 Phosphotransferase
   9 ATP + 2 Mevalonic acid → 9 5-phosphomevalonate + 9 ADP + 11 H+  (cytosol)
   Genes: gva:HMPREF0424_0312

30. tRNA uridine 5-carboxymethylaminomethyl modification
   5-Formyltetrahydrofolate + tRNA containing s2U + Glycine + AH2 ⇌ tRNA containing cnm5s2U + H2O + Tetrahydrofolate + A  (cytosol)
   Genes: drm:Dred_3324 or cls:CXIVA_09660

31. tRNA-guanine:queuine tRNA-ribosyltransferase, EC 2.4.2.29
   Base Q + tRNA guanine ⇌ tRNA queuine + Guanine  (cytosol)
   Genes: gva:HMPREF0424_1343

32. ATP:N-acetyl-D-glucosamine 1-phosphotransferase, EC 2.7.1.162
   ATP + N-Acetyl-beta-D-glucosamine ⇌ 2-acetamido-2-deoxy-1-O-phosphonato-alpha-D-glucopyranose + ADP + H+  (cytosol)
   Genes: mro:MROS_1678

33. 3'(2'),5'-BISPHOSPHATE-NUCLEOTIDASE-RXN, EC 3.1.3.7
   Adenosine 3-5-bisphosphate + H2O → Phosphate + AMP  (cytosol)
   Genes: kst:KSMBR1_2007 or dal:Dalk_2742 or gva:HMPREF0424_0442

34. (Deoxyribonucleotide)n:5'-phospho-(deoxyribonucleotide)m ligase (AMP-forming, NMN-forming), EC 6.5.1.2
   DNA 5'-phosphate + NAD ⇌ DNA + AMP + Nicotinamide ribonucleotide  (cytosol)
   Genes: gva:HMPREF0424_0781 or rmc:RMONA_03735 or rum:CK1_05510

35. (Deoxyribonucleotide)n:5'-phospho-(deoxyribonucleotide)m ligase (AMP-forming), EC 6.5.1.1
   DNA 5'-phosphate + ATP ⇌ PPi + AMP + DNA  (cytosol)
   Genes: pek:FFJ24_021275

36. Fructokinase, EC 2.7.1.1, 2.7.1.4
   ATP + D-Fructose ⇌ ADP + H+ + D-fructose-6-phosphate  (cytosol)
   Genes: gva:HMPREF0424_0462

37. Dolichyl-Diphosphooligosaccharide:Protein-L-Asparagine Oligopolysaccharidotransferase, EC 2.4.1.119, 2.4.99.18
   Protein asparagine + Oligosaccharide-PP-Dol ⇌ Glycoprotein with the oligosaccharide chain attached by N-glycosyl linkage to protein L-asparagine + Dolichyl diphosphate  (cytosol)
   Genes: ndv:NDEV_0103

38. R05617_c
   14 Farnesylfarnesylgeraniol + 37 1-4-Dihydroxy-2-naphthoate ⇌ 27 CO2 + 14 PPi + 135 H+ + 47 2dmmq7  (cytosol)
   Genes: gva:HMPREF0424_0615

39. L-lysine:[tRNA(Ile2)]-cytidine34 ligase (AMP-forming), EC 6.3.4.19
   [tRNA(Ile2)]-cytidine34 + ATP + L-Lysine ⇌ [tRNA(Ile2)]-lysidine34 + H2O + PPi + AMP  (cytosol)
   Genes: dge:Dgeo_0991 or gva:HMPREF0424_1134

40. dTDPglucose 4-epimerase, EC 5.1.3.2
   dTDPglucose ⇌ dTDP-galactose  (cytosol)
   Genes: gva:HMPREF0424_1119

41. CTP,CTP,ATP:tRNA cytidylyl,cytidylyl,adenylyltransferase, EC 2.7.7.72
   tRNA precursor + ATP + 2 CTP ⇌ tRNA with a 3' CCA end + 3 PPi  (cytosol)
   Genes: chu:CHU_2535

42. ATP:tRNA adenylyltransferase, EC 2.7.7.72
   tRNA with a 3' CC + ATP ⇌ PPi + H+ + tRNA with a 3' CCA end  (cytosol)
   Genes: chu:CHU_2535

43. CTP:tRNA cytidylyltransferase, EC 2.7.7.72
   CTP + tRNA precursor ⇌ tRNA with a 3' cytidine + PPi  (cytosol)
   Genes: chu:CHU_2535

44. CTP:tRNA cytidylyltransferase, EC 2.7.7.72
   CTP + tRNA with a 3' cytidine ⇌ tRNA with a 3' CC + PPi + H+  (cytosol)
   Genes: chu:CHU_2535

45. Atp:L-Selenomethione S-Adenosyltransferase, EC 2.5.1.6
   H2O + ATP + Selenomethionine ⇌ Se-Adenosylselenomethionine + Phosphate + PPi + H+  (cytosol)
   Genes: gva:HMPREF0424_0913

46. (S)-2-Aceto-2-hydroxybutanoate pyruvate-lyase (carboxylating), EC 2.2.1.6
   2-Oxobutyrate + 2-Hydroxyethyl-ThPP ⇌ 2-Aceto-2-hydroxybutanoate + TPP  (cytosol)
   Genes: gva:HMPREF0424_1043

47. (S)-2-Acetolactate pyruvate-lyase (carboxylating), EC 2.2.1.6
   2-Hydroxyethyl-ThPP + Pyruvate ⇌ (2S)-2-hydroxy-2-methyl-3-oxobutanoate + TPP  (cytosol)
   Genes: gva:HMPREF0424_1043

48. 2-Acetolactate pyruvate-lyase (carboxylating), EC 2.2.1.6
   Pyruvate + 2-Hydroxyethyl-ThPP ⇌ TPP + ALCTT  (cytosol)
   Genes: gva:HMPREF0424_1043

49. biotin carboxylase, EC 6.3.4.14
   ATP + H2CO3 + Holo-[carboxylase] ⇌ Carboxybiotin-carboxyl-carrier protein + ADP + Phosphate + H+  (cytosol)
   Genes: gva:HMPREF0424_1199

50. Cyanoglycoside glucohydrolase, EC 3.2.1.21
   Cyanoglycoside + H2O ⇌ Cyanohydrin + D-Glucose  (cytosol)
   Genes: now:GBF35_11770

51. B-Galactosidase, EC 3.2.1.108, 3.2.1.23
   Galactose + D-Glucose → LACT + H2O  (cytosol)
   Genes: bbp:BBPR_0482

52. Monocarboxylic acid amide amidohydrolase, EC 3.5.1.4
   Monocarboxylic acid amide + H2O ⇌ Carboxylic acid + NH3  (cytosol)
   Genes: lagg:B0E33_10030

53. rxn06477
   Cycloartenol ⇌ Zymosterol  (cytosol)

54. rxn03190, EC 1.1.1.170, 1.1.1.270, 1.14.13.72
   2 CO2 + Zymosterol → 6 NADPH + 6 O2 + 6 H+  (cytosol)

55. TECA4S
   30 UDP-N-acetyl-D-galactosamine + H2O + 30 UDP-glucose ⇌ tcam + 30 UDP + 30 H+ + 30 UMP  (cytosol)

56. Minor Teichoic Acid Synthesis (N=30)
   30 H2O + 30 UDP-glucose + 30 UDP-N-acetyl-D-galactosamine ⇌ tcam + 30 UDP + 60 H+ + 30 UMP  (cytosol)

57. Urea Amidohydrolase
   2 H2O + 2 Urea → 2 CO2 + 3 NH3  (cytosol)

58. para-aminobenzoate synthetase component II
   L-Glutamine + Chorismate → ABEE + Pyruvate + L-Glutamate + H+  (cytosol)

59. rxn06999, EC 2.7.-.-
   Phosphatidylethanolamine ⇌ 1,2-Diacyl-sn-glycerol  (cytosol)

60. UDP-glucosyltransferase (monoglucosyl)
   UDP-glucose + 1,2-Diacyl-sn-glycerol ⇌ UDP + H+ + m12dg_BS  (cytosol)

61. UDP-glucosyltransferase (diglucosyl)
   m12dg_BS + UDP-glucose ⇌ d12dg_BS + UDP + H+  (cytosol)

62. UDP-glucosyltransferase (triglucosyl)
   UDP-glucose + d12dg_BS ⇌ t12dg_BS + UDP + H+  (cytosol)

63. UGT2_BS
   3 UDP-glucose + 0.01 1,2-Diacyl-sn-glycerol ⇌ 0.01 t12dg_BS + 3 UDP + 3 H+  (cytosol)

64. RNA transcription
   0.5 CTP + 0.5 UTP + 2 ATP + 0.5 GTP + H2O → RNA transcription + 2 ADP + 2 Phosphate + PPi  (cytosol)

65. Lysdh, EC 1.4.1.18
   NAD + L-Lysine → delta1-Piperideine-6-L-carboxylate + NADH + NH3 + 2 H+  (cytosol)

66. dihydrodipicolinate reductase
   NADP + delta1-Piperideine-6-L-carboxylate → Dihydrodipicolinate + NADPH + H+  (cytosol)

67. DIHYDRODIPICSYN-RXN
   Dihydrodipicolinate → Pyruvate + L-Aspartate4-semialdehyde  (cytosol)

68. acyl-CoA:malonyl-CoA C-acyltransferase (decarboxylating, oxoacyl-, EC 2.3.1.161
   Dihydromonacolin L → 11 NADPH + S-Adenosyl-L-methionine + Acetyl-CoA + 10 H+ + 8 Malonyl-CoA  (cytosol)

69. S-Adenosyl-L-methionine:tRNA (guanine-N1-)-methyltransferase
   S-Adenosyl-L-methionine + tRNA guanine ⇌ S-Adenosyl-homocysteine + tRNA containing N1-methylguanine + H+  (cytosol)
   Genes: gva:HMPREF0424_0323

70. precorrin-6Y C5,15-methyltransferase (decarboxylating), EC 2.1.1.132
   Cobalt-precorrin 6B + 2 S-Adenosyl-L-methionine ⇌ Cobalt-precorrin 8 + CO2 + 2 S-Adenosyl-homocysteine + H+  (cytosol)
   Genes: sip:N597_05035

71. S-adenosyl-L-methionine:rRNA (guanine-N2-)-methyltransferase, EC 2.1.1.171, 2.1.1.172, 2.1.1.173
   rRNA + S-Adenosyl-L-methionine ⇌ rRNA containing N2-methylguanine + S-Adenosyl-homocysteine  (cytosol)
   Genes: dsf:UWK_00711 or gva:HMPREF0424_0321 or gva:HMPREF0424_0582 or lxy:O159_26620

72. Glycine/Sarcosine/Dimethylglycine N-Methyltransferase, EC 2.1.1.162
   3 S-Adenosyl-L-methionine + Glycine ⇌ 3 S-Adenosyl-homocysteine + 3 H+ + BET  (cytosol)

73. Fatty acid oxidation (double bond on even num. carbon), peroxisomal
   Octadecenoyl-CoA + 8 H2O + 8 NAD + NADPH + 8 O2 + 8 CoA ⇌ 8 NADH + NADP + 9 Acetyl-CoA + 8 H2O2 + 8 H+  (cytosol)

74. Fatty acid oxidation (octadecanoate)
   8 NADH + PPi + AMP + 9 Acetyl-CoA + 9 H+ + 8 FADH2 → 8 H2O + ATP + 8 NAD + 9 CoA + 8 FAD + ocdca  (cytosol)

75. Phospholipase A2 (phosphatidate, n-C18:0) (periplasm), EC 3.1.1.4
   H2O + 1,2-dioctadecanoyl-sn-glycerol 3-phosphate ⇌ ocdca + 1-octadecanoyl-sn-glycerol 3-phosphate + 2 H+  (cytosol)

76. stearoyl-1-acylglycerol-3-phosphate O-acyltransferase, EC 2.3.1.51
   strcoa + H+ + 1-octadecanoyl-sn-glycerol 3-phosphate ⇌ CoA + 1,2-dioctadecanoyl-sn-glycerol 3-phosphate  (cytosol)

77. cardiolipin hydrolase (periplasm, n-C18:0)
   cardiolipin tetraoctadecanoyl + H2O ⇌ 1,2-dioctadecanoyl-sn-glycerol 3-phosphate + Phosphatidylglycerol dioctadecanoyl  (cytosol)

78. Lipid composition
   0.005 Phosphatidylglycerophosphate ditetradecanoyl + 0.005 Phosphatidylglycerophosphate dihexadecanoyl + 0.005 Phosphatidylglycerol dioctadecanoyl + 0.005 Diglucosyl-1,2 dipalmitoylglycerol + 0.005 Diglucosyl-1,2 dimyristoylglycerol + 0.005 Monoglucosyl-1,2 dipalmitoylglycerol + 0.005 Monoglucosyl-1,2 dimyristoylglycerol → Lipid  (cytosol)

79. cardiolipin synthase (periplasmic, n-C18:0)
   2 Phosphatidylglycerol dioctadecanoyl ⇌ Glycerol + cardiolipin tetraoctadecanoyl  (cytosol)

80. myristoyl-UDP-glucosyltransferase (monoglucosyl)
   1,2-Diacyl-sn-glycerol ditetradecanoyl + UDP-glucose ⇌ UDP + Monoglucosyl-1,2 dimyristoylglycerol  (cytosol)

81. myristoyl-UDP-glucosyltransferase (diglucosyl)
   UDP-glucose + Monoglucosyl-1,2 dimyristoylglycerol ⇌ UDP + Diglucosyl-1,2 dimyristoylglycerol  (cytosol)

82. Glycerophosphodiester phosphodiesterase GDE1
   H2O → Glycerol-3-phosphate + Choline  (cytosol)

83. Phosphatidylglycerol synthase (n-C16:0), EC 2.7.8.5
   CDP-1,2-dihexadecanoylglycerol + Glycerol-3-phosphate ⇌ CMP + Phosphatidylglycerophosphate dihexadecanoyl  (cytosol)

84. Phosphatidylglycerol synthase (n-C14:0), EC 2.7.8.5
   Glycerol-3-phosphate + CDP-1,2-ditetradecanoylglycerol ⇌ CMP + Phosphatidylglycerophosphate ditetradecanoyl  (cytosol)

85. choline oxidase, EC 1.1.3.17
   Choline + H2O + 2 O2 → BET + 2 H2O2 + H+  (cytosol)

86. Dihydroxy-acid dehydratase, mitochondrial
   3-Methyl-2-oxobutanoate → 2-Oxo-3-hydroxyisovalerate  (cytosol)

87. CDP diacylglycerol inositon 3-phosphatidyltransferase
   L-Inositol + CDP-1,2-dihexadecanoylglycerol ⇌ CMP + H+ + 1-Phosphatidyl-myo-inositol  (cytosol)

88. phospholipase C
   H2O + 1-Phosphatidyl-myo-inositol ⇌ H+ + Inositol 1-phosphate + 1,2-Diacyl-sn-glycerol dihexadecanoyl  (cytosol)

89. palmitoyl-UDP-glucosyltransferase (monoglucosyl)
   1,2-Diacyl-sn-glycerol dihexadecanoyl + UDP-glucose ⇌ UDP + Monoglucosyl-1,2 dipalmitoylglycerol  (cytosol)

90. palmitoyl-UDP-glucosyltransferase (diglucosyl)
   UDP-glucose + Monoglucosyl-1,2 dipalmitoylglycerol ⇌ UDP + Diglucosyl-1,2 dipalmitoylglycerol  (cytosol)

91. DNA replication
   dATP + 0.5 dCTP + TTP + 0.5 dGTP + 4 ATP + H2O → DNA replication + 4 ADP + 4 Phosphate + PPi  (cytosol)

92. rxn07060, EC 3.2.1.110
   H2O → L-Serine  (cytosol)

93. L-serine:tRNASec ligase (AMP-forming), EC 6.1.1.11
   tRNA(Sec) + ATP + L-Serine ⇌ L-Seryl-tRNA(Sec) + 2 ADP + PPi + AMP  (cytosol)
   Genes: gva:HMPREF0424_0357

94. Phosphatidylserine Synthase, Yeast-Specific
   L-Serine + 0.01 CDP-diacylglycerol ⇌ CMP + H+ + 0.01 ps_BS  (cytosol)

95. stearoyl-CoA desaturase (n-C18:0CoA -> n-C18:1CoA)
   NADPH + O2 + 2 H+ + strcoa ⇌ 2 H2O + NADP + Octadecenoyl-CoA  (cytosol)

96. Nitrite:Nitrite Oxidoreductase, EC 1.7.6.1
   3 Nitrite ⇌ H2O + H+ + Nitrate + 2 NO  (cytosol)

97. nitric oxide, NAD(P)H2:oxygen oxidoreductase, EC 1.14.12.17
   2 NO + NADH + 2 O2 → 2 Nitrate + NAD + H+  (cytosol)

98. rxn41785_c, EC 1.17.1.11
   2 Oxidized-ferredoxins + NAD + 2 Formate ⇌ 2 Reduced-ferredoxins + NADH + 2 CO2 + H+  (cytosol)

99. rxn41598_c, EC 1.18.6.2
   40 H2O + 40 ATP + N2 + 12 Reduced-ferredoxins ⇌ 40 ADP + 40 Phosphate + 2 NH3 + 26 H+ + 3 H2 + 12 Oxidized-ferredoxins  (cytosol)

Genes: gva:HMPREF0424_0323, gva:HMPREF0424_0688, aey:CDG81_06980, hea:HL652_19300, gva:HMPREF0424_0609, gva:HMPREF0424_1294, tpy:CQ11_05535, gva:HMPREF0424_0597, dgi:Desgi_3993, abq:ABAZ39_06030, pmob:HG718_01310, rpe:RPE_1761, pcay:FRD00_13355, bra:BRADO1063, cpaf:C6V80_04745, mbu:Mbur_1899, eaa:I862_02625, pcay:FRD00_28285, lrs:PX52LOC_01515, gva:HMPREF0424_1179, lacy:A4V08_23345, gva:HMPREF0424_0185, gvg:HMPREF0421_21031, pfla:Pflav_073950, gva:HMPREF0424_0640, gva:HMPREF0424_0357, gva:HMPREF0424_0312, drm:Dred_3324, cls:CXIVA_09660, gva:HMPREF0424_1343, mro:MROS_1678, kst:KSMBR1_2007, dal:Dalk_2742, gva:HMPREF0424_0442, sip:N597_05035, gva:HMPREF0424_0781, rmc:RMONA_03735, rum:CK1_05510, gva:HMPREF0424_0462, pek:FFJ24_021275, dsf:UWK_00711, gva:HMPREF0424_0321, gva:HMPREF0424_0582, lxy:O159_26620, ndv:NDEV_0103, lbh:Lbuc_2119, aur:HMPREF9243_1865, gva:HMPREF0424_0615, dge:Dgeo_0991, gva:HMPREF0424_1134, gva:HMPREF0424_1119, chu:CHU_2535, bbp:BBPR_0482, gva:HMPREF0424_0913, gva:HMPREF0424_1043, gva:HMPREF0424_1199, now:GBF35_11770, lagg:B0E33_10030, gva:HMPREF0424_1332